# Predicted complex HHO1-MIS1-NMD3-POX1 and others
Organism: Saccharomyces cerevisiae S288C
Complex Portal accession: CPX-27715

Components:
1. RPP2B (Large ribosomal subunit protein P2B, UniProt P02400)
2. RPL28 (Large ribosomal subunit protein uL15, UniProt P02406)
3. RPL24A (Large ribosomal subunit protein eL24A, UniProt P04449)
4. RPL25 (Large ribosomal subunit protein uL23, UniProt P04456)
5. RPL39 (Large ribosomal subunit protein eL39, UniProt P04650)
6. RPP0 (Large ribosomal subunit protein uL10, UniProt P05317)
7. RPP1A (Large ribosomal subunit protein P1A, UniProt P05318)
8. RPP2A (Large ribosomal subunit protein P2A, UniProt P05319)
9. RPL7A (Large ribosomal subunit protein uL30A, UniProt P05737)
10. RPL9A (Large ribosomal subunit protein uL6A, UniProt P05738)
11. RPL6B (Large ribosomal subunit protein eL6B, UniProt P05739)
12. RPL17A (Large ribosomal subunit protein uL22A, UniProt P05740)
13. RPL33A (Large ribosomal subunit protein eL33A, UniProt P05744)
14. RPL15A (Large ribosomal subunit protein eL15A, UniProt P05748)
15. RPL22A (Large ribosomal subunit protein eL22A, UniProt P05749)
16. RPS14A (Small ribosomal subunit protein uS11A, UniProt P06367)
17. MIS1 (C-1-tetrahydrofolate synthase, mitochondrial, UniProt P09440)
18. RPL31A (Large ribosomal subunit protein eL31A, UniProt P0C2H8)
19. RPL20A (Large ribosomal subunit protein eL20A, UniProt P0CX23)
20. RPL20B (Large ribosomal subunit protein eL20B, UniProt P0CX24)
21. RPP1B (Large ribosomal subunit protein P1B, UniProt P10622)
22. RPL4A (Large ribosomal subunit protein uL4A, UniProt P10664)
23. POX1 (Acyl-coenzyme A oxidase, UniProt P13711)
24. RPL30 (Large ribosomal subunit protein eL30, UniProt P14120)
25. RPL3 (Large ribosomal subunit protein uL3, UniProt P14126)
26. RPL8A (Large ribosomal subunit protein eL8A, UniProt P17076)
27. RPS1B (Small ribosomal subunit protein eS1B, UniProt P23248)
28. RPL5 (Large ribosomal subunit protein uL18, UniProt P26321)
29. RPL16A (Large ribosomal subunit protein uL13A, UniProt P26784)
30. RPL16B (Large ribosomal subunit protein uL13B, UniProt P26785)
31. RPL8B (Large ribosomal subunit protein eL8B, UniProt P29453)
32. RPS1A (Small ribosomal subunit protein eS1A, UniProt P33442)
33. RPL14A (Large ribosomal subunit protein eL14A, UniProt P36105)
34. RPL32 (Large ribosomal subunit protein eL32, UniProt P38061)
35. NMD3 (60S ribosomal export protein NMD3, UniProt P38861)
36. RPL13B (Large ribosomal subunit protein eL13B, UniProt P40212)
37. RPL34B (Large ribosomal subunit protein eL34B, UniProt P40525)
38. RPL10 (Large ribosomal subunit protein uL16, UniProt P41805)
39. RPL17B (Large ribosomal subunit protein uL22B, UniProt P46990)
40. RPL9B (Large ribosomal subunit protein uL6B, UniProt P51401)
41. RPL26B (Large ribosomal subunit protein uL24B, UniProt P53221)
42. HHO1 (Histone H1, UniProt P53551)
43. RPL34A (Large ribosomal subunit protein eL34A, UniProt P87262)
44. RPS15 (Small ribosomal subunit protein uS19, UniProt Q01855)
45. RPL6A (Large ribosomal subunit protein eL6A, UniProt Q02326)
46. RPL21A (Large ribosomal subunit protein eL21A, UniProt Q02753)
47. TMA46 (Translation machinery-associated protein 46, UniProt Q12000)
48. RPL7B (Large ribosomal subunit protein uL30B, UniProt Q12213)
49. RQC2 (Ribosome quality control complex subunit 2, UniProt Q12532)

Evidence: machine learning method evidence used in automatic assertion (ECO:0008004)